# Priestia aryabhattai S2

Carbohydrate-active enzymes of this genome, by CAZy family (locus or protein name [GenBank protein]).
Taxonomy ID: 412384
Lineage: cellular organisms; Bacteria; Bacillati; Bacillota; Bacilli; Caryophanales; Bacillaceae; Priestia
Glycoside Hydrolases (GH) in 40 proteins; GlycosylTransferases (GT) in 55 proteins; Polysaccharide Lyases (PL) in 1 proteins; Carbohydrate Esterases (CE) in 14 proteins; Carbohydrate-Binding Modules (CBM) in 27 proteins

GH1 (2): QYS54_11005 (BglA) [WKG32660.1]; QYS54_19395 [WKG29309.1]
GH2 (1): QYS54_17160 [WKG28887.1]
GH4 (3): QYS54_23840 [WKG30164.1]; QYS54_13810 [WKG28252.1]; QYS54_22680 [WKG29943.1]
GH13 (6): QYS54_24545 [WKG30300.1]; QYS54_01630 [WKG30892.1]; QYS54_09415 [WKG32359.1]; QYS54_15340 [WKG28538.1]; QYS54_20630 [WKG29547.1]; QYS54_22950 (TreC) [WKG29996.1]
GH14+CBM20 (1): QYS54_26100 [WKG30558.1]
GH23 (1): QYS54_24205 [WKG30234.1]
GH25 (2): QYS54_15660 [WKG28601.1]; QYS54_16165 [WKG28699.1]
GH28 (1): QYS54_18430 [WKG29129.1]
GH31 (2): QYS54_09645 [WKG32403.1]; QYS54_10665 [WKG32594.1]
GH32 (4): QYS54_09420 [WKG32360.1]; QYS54_08670 [WKG32219.1]; QYS54_19935 [WKG33301.1]; QYS54_20065 [WKG29438.1]
GH32+CBM66+CBM66+CBM38+GH32+CBM66 (1): QYS54_19895 [WKG29405.1]
GH33 (1): QYS54_18670 [WKG29173.1]
GH36 (1): QYS54_25575 [WKG30477.1]
GH42 (1): QYS54_18425 [WKG29128.1]
GH57+GT4 (1): QYS54_05335 [WKG31578.1]
GH68 (2): QYS54_20070 [WKG29439.1]; QYS54_19925 [WKG29411.1]
GH170 (2): QYS54_23285 [WKG30058.1]; QYS54_22665 [WKG29940.1]
GH176 (1): QYS54_08300 [WKG32151.1]
GHnc (1): QYS54_27020 [WKG33349.1]
GT1 (4): QYS54_09490 [WKG32373.1]; QYS54_12060 [WKG32866.1]; QYS54_11455 [WKG32747.1]; QYS54_20300 [WKG29484.1]
GT2 (17): QYS54_27395 [WKG33526.1]; QYS54_12835 [WKG33018.1]; QYS54_10870 [WKG32634.1]; QYS54_27425 [WKG33532.1]; QYS54_27245 [WKG33391.1]; QYS54_01735 [WKG30913.1]; QYS54_08800 (PgaC) [WKG32244.1]; QYS54_07470 [WKG31989.1]; QYS54_08100 [WKG32114.1]; QYS54_27410 [WKG33529.1]; QYS54_22170 [WKG29842.1]; QYS54_17455 [WKG28944.1]; QYS54_16895 [WKG28836.1]; QYS54_23025 [WKG30010.1]; QYS54_16960 [WKG28848.1]; QYS54_22180 [WKG29844.1]; QYS54_17950 [WKG29037.1]
GT2+GT2 (2): QYS54_08540 [WKG32195.1]; QYS54_08550 [WKG32197.1]
GT4 (13): QYS54_03570 [WKG31243.1]; QYS54_27350 [WKG33518.1]; QYS54_27435 [WKG33534.1]; QYS54_27415 [WKG33530.1]; QYS54_01740 [WKG30914.1]; QYS54_27420 [WKG33531.1]; QYS54_16915 [WKG28840.1]; QYS54_22145 [WKG29837.1]; QYS54_22150 [WKG29838.1]; QYS54_16920 (fragment) [WKG28841.1]; QYS54_16965 [WKG28849.1]; QYS54_16970 [WKG28850.1]; QYS54_20885 (BshA) [WKG29596.1]
GT5 (1): QYS54_03390 (GlgA) [WKG31210.1]
GT26 (1): QYS54_02200 [WKG31004.1]
GT28 (4): QYS54_12755 [WKG33002.1]; QYS54_12445 [WKG32942.1]; QYS54_02715 [WKG31102.1]; QYS54_19520 [WKG29334.1]
GT35 (1): QYS54_03395 [WKG31211.1]
GT51 (4): QYS54_12735 [WKG32998.1]; QYS54_01875 [WKG30941.1]; QYS54_24860 [WKG30341.1]; QYS54_20810 [WKG29581.1]
GT119 (5): QYS54_07845 [WKG32063.1]; QYS54_26810 [WKG33461.1]; QYS54_06545 (SpovE) [WKG31814.1]; QYS54_26780 (FtsW) [WKG33455.1]; QYS54_20980 [WKG29615.1]
GT122 (1): QYS54_16955 [WKG28847.1]
GTnc+GTnc (1): QYS54_27250 [WKG33392.1]
PL9 (1): QYS54_19180 (fragment) [WKG29268.1]
CE4 (11): QYS54_25940 (PdaA) [WKG30526.1]; QYS54_08500 [WKG32187.1]; QYS54_12745 [WKG33000.1]; QYS54_10875 [WKG32635.1]; QYS54_00525 (PdaB) [WKG30708.1]; QYS54_08810 (IcaB) [WKG32246.1]; QYS54_07215 [WKG31943.1]; QYS54_17905 [WKG29028.1]; QYS54_18190 [WKG29083.1]; QYS54_19515 [WKG29333.1]; QYS54_18120 [WKG29069.1]
CE9 (1): QYS54_21930 (NagA) [WKG29797.1]
CE14 (1): QYS54_20890 (Bshb1) [WKG29597.1]
CEnc (1): QYS54_09880 [WKG33239.1]
CBM41+CBM41+CBM48+GH13 (1): QYS54_17875 (PulA) [WKG33282.1]
CBM50 (10): QYS54_04470 (SpoviD) [WKG31419.1]; QYS54_07455 [WKG31986.1]; QYS54_12770 [WKG33005.1]; QYS54_06100 [WKG31727.1]; QYS54_04625 (SafA) [WKG31449.1]; QYS54_08030 (SafA) [WKG32100.1]; QYS54_21395 [WKG29698.1]; QYS54_17280 [WKG28909.1]; QYS54_14020 [WKG28289.1]; QYS54_21235 [WKG29666.1]
CBM50+CBM50 (4): QYS54_11900 [WKG32834.1]; QYS54_25480 [WKG30462.1]; QYS54_11655 [WKG32787.1]; QYS54_12765 [WKG33004.1]
CBM50+CBM50+CBM50 (2): QYS54_02175 [WKG30999.1]; QYS54_16345 [WKG28734.1]
CBM50+CBM50+GH18 (3): QYS54_01300 [WKG30838.1]; QYS54_19240 [WKG29279.1]; QYS54_20305 [WKG29485.1]
CBM68+CBM48+GH13 (1): QYS54_03685 (PulA) [WKG31266.1]
CBMnc+GH13 (1): QYS54_03375 (GlgB) [WKG31207.1]